Pathway: C5-Branched dibasic acid metabolism - Saccharothrix espanaensis
KEGG pathway sesp00660
Organism: Saccharothrix espanaensis (Prokaryotes > Bacteria > Actinomycetota > Saccharothrix)
Derived from the reference map by orthology, which does not show that the pathway is active here.
Class: Metabolism > Carbohydrate metabolism

Isoleucine biosynthesis, pyruvate => 2-oxobutanoate (module M00535, partly present)
Step 1: Pyruvate => (R)-2-Methylmalate. Reaction R07399. No gene is listed for this step.
Step 2: (R)-2-Methylmalate <=> 2-Methylmaleate. (R)-2-Methylmalate <=> 2-Methylmaleate + H2O (R03896, EC 4.2.1.35). Catalysed by 3-isopropylmalate/(R)-2-methylmalate dehydratase large subunit: leuC (BN6_71890); 3-isopropylmalate/(R)-2-methylmalate dehydratase small subunit: leuD (BN6_71880).
Step 3: 2-Methylmaleate <=> D-erythro-3-Methylmalate. 2-Methylmaleate + H2O <=> D-erythro-3-Methylmalate (R03898, EC 4.2.1.35). Catalysed by 3-isopropylmalate/(R)-2-methylmalate dehydratase large subunit: leuC; 3-isopropylmalate/(R)-2-methylmalate dehydratase small subunit: leuD.
Step 4: D-erythro-3-Methylmalate <=> 2-Oxobutanoate. 2-Oxobutanoate + CO2 + NADH + H+ <=> D-erythro-3-Methylmalate + NAD+ (R00994, EC 1.1.1.85). Catalysed by 3-isopropylmalate dehydrogenase: leuB (BN6_72000).

Further reactions
- Pyruvate => (S)-2-Acetolactate. (S)-2-Acetolactate + CO2 <=> 2 Pyruvate (R00226, EC 2.2.1.6). Catalysed by acetolactate synthase I/II/III large subunit: ilvB1 (BN6_67160), ilvB3 (BN6_72090); acetolactate synthase I/III small subunit: ilvH (BN6_72080).
- Itaconate <=> Itaconyl-CoA. ATP + Itaconate + CoA <=> ADP + Orthophosphate + Itaconyl-CoA (R02404, EC 6.2.1.5). Catalysed by succinyl-CoA synthetase alpha subunit: sucD (BN6_78240); succinyl-CoA synthetase beta subunit: sucC (BN6_78250).
